MapMan bin: Cell wall organisation > hemicellulose > heteromannan > modification and degradation > endo-beta-1,4-mannanase
Species: Zostera marina
Database: MapMan bin assignment (PLAZA 5.0)
Identifier: 21.2.3.2.2
Parent bin: Cell wall organisation > hemicellulose > heteromannan > modification and degradation

Genes assigned to this bin (5):
- Zosma04g20410
- Zosma06g16280
- Zosma06g16310
- Zosma06g16540
- Zosma06g25350
